α-amyrin biosynthesis

Organism: Calotropis gigantea
Source: CgiganteaCyc enzyme list, placed on PMN pathways by enzyme name (computationally predicted pathway/genome database)

Identifier: PWY-5377
Pathway class: Triterpenoid Biosynthesis
Evidence in the reference record: experimental
References: PMID 11247608

Summary (from the reference record of this pathway):
Thousands of nonsteroidal triterpenes have been identified, though functions for specific compounds remain to be determined. The triterpene α-amyrin is synthesized from oxidosqualene by a multifunctional 2,3-oxidosqualene-triterpene cyclase, β-amyrin synthase. This enzyme catalyzes the cyclization, rearrangement and deprotonation of oxidosqualene to simultaneously form the triterpene compounds α-amyrin, β-amyrin, and lupeol[PMID 11247608].

Reaction steps:
1. (3S)-2,3-epoxy-2,3-dihydrosqualene => α-amyrin (EC 5.4.99.40; RXN-8434)
   enzyme: alpha-amyrin synthase, encoded by CAL_G017102, CAL_G017104

Genes (2): CAL_G017102, CAL_G017104
